# Sphingolipid metabolism - Scomber japonicus (chub mackerel)
KEGG pathway sjo00600
Organism: Scomber japonicus (chub mackerel) (Eukaryotes > Animals > Fishes > other Teleostei)
The steps and any description are KEGG's general ones. This genome's genes are matched to them by orthology.
Class: Metabolism > Lipid metabolism

## Sphingosine biosynthesis (module M00099, complete in this genome)
1. Palmitoyl-CoA => 3-Dehydrosphinganine. Palmitoyl-CoA + L-Serine <=> 3-Dehydrosphinganine + CoA + CO2 (R01281, EC 2.3.1.50). Catalysed by serine palmitoyltransferase: sptlc3 (128372822), 128375254, sptlc2b (128377313), sptlc1 (128380262).
2. 3-Dehydrosphinganine => Sphinganine. Sphinganine + NADP+ <=> 3-Dehydrosphinganine + NADPH + H+ (R02978, EC 1.1.1.102). Catalysed by 3-dehydrosphinganine reductase: kdsr (128369111).
3. Sphinganine => Dihydroceramide. Acyl-CoA + Sphinganine <=> CoA + Dihydroceramide (R06517, EC 2.3.1.291, 2.3.1.297, 2.3.1.298, 2.3.1.299). Catalysed by sphingoid base N-stearoyltransferase: cers1 (128361280); sphingoid base N-palmitoyltransferase: cers5 (128355735), 128356863, cers6 (128367910); very-long-chain ceramide synthase: 128361663, cers2b (128367116), 128368953, cers2a (128374113); very-long-chain ceramide synthase / ultra-long-chain ceramide synthase: cers3b (128359424), cers3a (128363521).
4. Dihydroceramide => N-Acylsphingosine. Dihydroceramide + 2 Ferrocytochrome b5 + Oxygen + 2 H+ <=> N-Acylsphingosine + 2 Ferricytochrome b5 + 2 H2O (R06519, EC 1.14.19.17). Catalysed by sphingolipid 4-desaturase/C4-monooxygenase: degs1 (128373073), degs2 (128375317).
5. N-Acylsphingosine => Sphingosine. N-Acylsphingosine + H2O <=> Fatty acid + Sphingosine (R01494, EC 3.5.1.23). Catalysed by alkaline ceramidase: acer1 (128362019), acer2 (128368455); acid ceramidase: asah1b (128380758).

## Lactosylceramide biosynthesis (module M00066, complete in this genome)
1. N-Acylsphingosine => Glucosylceramide. UDP-glucose + N-Acylsphingosine <=> UDP + Glucosylceramide (R01497, EC 2.4.1.80). Catalysed by ceramide glucosyltransferase: ugcg (128379784).
2. Glucosylceramide => Lactosylceramide. Glucosylceramide + UDP-alpha-D-galactose <=> Lactosylceramide + UDP (R03354, EC 2.4.1.274). Catalysed by beta-1,4-galactosyltransferase 6: b4galt6 (128361686); beta-1,4-galactosyltransferase 5: b4galt5 (128356889).

## Sphingosine degradation (module M00100, complete in this genome)
1. Sphingosine => Sphingosine 1-phosphate. Sphingosine + ATP <=> Sphingosine 1-phosphate + ADP (R01926, EC 2.7.1.91). Catalysed by sphingosine kinase: 128364649, sphk2 (128366336), 128379165.
2. Sphingosine 1-phosphate => Ethanolamine phosphate. Sphingosine 1-phosphate <=> Ethanolamine phosphate + Hexadecenal (R06516, EC 4.1.2.27). Catalysed by sphinganine-1-phosphate aldolase: sgpl1 (128372596).

## Sulfoglycolipids biosynthesis, ceramide/1-alkyl-2-acylglycerol => sulfatide/seminolipid (module M00067, complete in this genome)
1. N-Acylsphingosine => Galactosylceramide. UDP-alpha-D-galactose + N-Acylsphingosine <=> UDP + Galactosylceramide (R01500, EC 2.4.1.47). Catalysed by ceramide galactosyltransferase: ugt8 (128370901).
2. Galactosylceramide => Sulfatide. 3'-Phosphoadenylyl sulfate + Galactosylceramide <=> Adenosine 3',5'-bisphosphate + Sulfatide (R04017, EC 2.8.2.11). Catalysed by galactosylceramide sulfotransferase: gal3st1a (128365200), gal3st1b (128379838).
3. New starting compound: 1-Alkyl-2-acylglycerol => Galactosyl-1-alkyl-2-acylglycerol. 1-Alkyl-2-acylglycerol + UDP-alpha-D-galactose <=> Galactosyl-1-alkyl-2-acylglycerol + UDP (R10804, EC 2.4.1.47). Catalysed by ceramide galactosyltransferase: ugt8.
4. Galactosyl-1-alkyl-2-acylglycerol => Seminolipid. 3'-Phosphoadenylyl sulfate + Galactosyl-1-alkyl-2-acylglycerol <=> Adenosine 3',5'-bisphosphate + Seminolipid (R10805, EC 2.8.2.11). Catalysed by galactosylceramide sulfotransferase: gal3st1a, gal3st1b.

## Further reactions
* Dihydroceramide => Sphinganine. Dihydroceramide + H2O <=> Fatty acid + Sphinganine (R06518, EC 3.5.1.23). Catalysed by dihydroceramidase: acer3 (128371354); acid ceramidase: asah1b.
* Sphinganine => Sphinganine 1-phosphate. ATP + Sphinganine <=> ADP + Sphinganine 1-phosphate (R02976, EC 2.7.1.91). Catalysed by sphingosine kinase: 128364649, sphk2, 128379165.
* Sphinganine 1-phosphate => Ethanolamine phosphate. Sphinganine 1-phosphate <=> Ethanolamine phosphate + Hexadecanal (R02464, EC 4.1.2.27). Catalysed by sphinganine-1-phosphate aldolase: sgpl1.
* Sphinganine 1-phosphate => Sphinganine. Sphinganine 1-phosphate + H2O <=> Sphinganine + Orthophosphate (R06520, EC 3.1.3.4). Catalysed by phospholipid phosphatase: plpp3 (128362106), plpp2b (128362221), 128365105, 128369342, 128372529, plpp2a (128375696), ppap2d (128379552), plpp1a (128380368); sphingosine-1-phosphate phosphatase 1: sgpp1b (128375660); sphingosine-1-phosphate phosphotase 2: sgpp2 (128360661).
* Phytoceramide => Phytosphingosine. Phytoceramide + H2O <=> Fatty acid + Phytosphingosine (R06528, EC 3.5.1.23). Catalysed by acid ceramidase: asah1b.
* N-Acylsphingosine => Ceramide 1-phosphate. ATP + N-Acylsphingosine <=> ADP + Ceramide 1-phosphate (R01495, EC 2.7.1.138). Catalysed by ceramide kinase: cerk (128353538), zgc:158263 (128357591), 128359155.
* Ceramide 1-phosphate => N-Acylsphingosine. Ceramide 1-phosphate + H2O <=> N-Acylsphingosine + Orthophosphate (R06522, EC 3.1.3.4). Catalysed by phospholipid phosphatase: plpp3, plpp2b, 128365105, 128369342, 128372529, plpp2a, ppap2d, plpp1a; sphingosine-1-phosphate phosphatase 1: sgpp1b; sphingosine-1-phosphate phosphotase 2: sgpp2.
* Galactosylceramide => N-Acylsphingosine. Galactosylceramide + H2O <=> D-Galactose + N-Acylsphingosine (R03617, EC 3.2.1.46). Catalysed by galactosylceramidase: galcb (128375109).
* Sphingomyelin => N-Acylsphingosine. Sphingomyelin + H2O <=> N-Acylsphingosine + Choline phosphate (R02541, EC 3.1.4.12). Catalysed by sphingomyelin phosphodiesterase: smpd1 (128371414); sphingomyelin phosphodiesterase 2: smpd2b (128355866); sphingomyelin phosphodiesterase 3: smpd3 (128358953), smpd5 (128366107); sphingomyelin phosphodiesterase 4: smpd4 (128356164); ectonucleotide pyrophosphatase/phosphodiesterase family member 7: zgc:153896 (128366941), 128379332, 128381192.
* N-Acylsphingosine <=> Sphingomyelin. N-Acylsphingosine + Phosphatidylcholine <=> Sphingomyelin + 1,2-Diacyl-sn-glycerol (R08969, EC 2.7.8.27). Catalysed by sphingomyelin synthase / ceramide phosphoethanolamine synthase / phosphatidylethanolamine phospholipase C: 128373370, sgms2a (128374157), 128384096.
* N-Acylsphingosine => Ceramide phosphoethanolamine. Phosphatidylethanolamine + N-Acylsphingosine <=> Ceramide phosphoethanolamine + 1,2-Diacyl-sn-glycerol (R13541, EC 2.7.8.48). Catalysed by sphingomyelin synthase / ceramide phosphoethanolamine synthase / phosphatidylethanolamine phospholipase C: 128373370, sgms2a, 128384096; ceramide phosphoethanolamine synthase / phosphatidylethanolamine phospholipase C: 128372988, 128381356.
* Digalactosylceramide => Galactosylceramide. Digalactosylceramide + H2O <=> Galactosylceramide + D-Galactose (R04019, EC 3.2.1.22). Catalysed by alpha-galactosidase: gla (128363190).
* Sulfatide => Galactosylceramide. Sulfatide + H2O <=> Galactosylceramide + Sulfate (R04856, EC 3.1.6.8). Catalysed by arylsulfatase A: arsa (128358731).
* Digalactosylceramide => Digalactosylceramide sulfate. 3'-Phosphoadenylyl sulfate + Digalactosylceramide <=> Adenosine 3',5'-bisphosphate + Digalactosylceramide sulfate (R05105, EC 2.8.2.11). Catalysed by galactosylceramide sulfotransferase: gal3st1a, gal3st1b.
* Sphingosine => N-Acylsphingosine. Acyl-CoA + Sphingosine <=> CoA + N-Acylsphingosine (R01496, EC 2.3.1.291, 2.3.1.297, 2.3.1.298, 2.3.1.299). Catalysed by sphingoid base N-stearoyltransferase: cers1; sphingoid base N-palmitoyltransferase: cers5, 128356863, cers6; very-long-chain ceramide synthase: 128361663, cers2b, 128368953, cers2a; very-long-chain ceramide synthase / ultra-long-chain ceramide synthase: cers3b, cers3a.
* Sphingosine => Psychosine. UDP-alpha-D-galactose + Sphingosine <=> UDP + Psychosine (R01928, EC 2.4.1.47). Catalysed by ceramide galactosyltransferase: ugt8.
* Psychosine => Sphingosine. Psychosine + H2O <=> D-Galactose + Sphingosine (R13179, EC 3.2.1.46). Catalysed by galactosylceramidase: galcb.
* Glucosylceramide => N-Acylsphingosine. Glucosylceramide + H2O <=> D-Glucose + N-Acylsphingosine (R01498, EC 3.2.1.45). Catalysed by glucosylceramidase: gba1 (128365991); non-lysosomal glucosylceramidase: gba2 (128383930).
* Lactosylceramide => Glucosylceramide. Lactosylceramide + H2O <=> Glucosylceramide + D-Galactose (R03355, EC 3.2.1.23). Catalysed by beta-galactosidase: glb1 (128373928).
* Lactosylceramide => Lactosylceramide sulfate. 3'-Phosphoadenylyl sulfate + Lactosylceramide <=> Adenosine 3',5'-bisphosphate + Lactosylceramide sulfate (R12960, EC 2.8.2.11). Catalysed by galactosylceramide sulfotransferase: gal3st1a, gal3st1b.
* Lactosylceramide sulfate => Lactosylceramide. Lactosylceramide sulfate + H2O <=> Lactosylceramide + Sulfate (R12961, EC 3.1.6.8). Catalysed by arylsulfatase A: arsa.
* Lactosylceramide sulfate => Gangliotriaosylceramide-II3 sulfate. UDP-N-acetyl-D-galactosamine + Lactosylceramide sulfate <=> UDP + Gangliotriaosylceramide-II3 sulfate (R12962, EC 2.4.1.92). Catalysed by (N-Acetylneuraminyl)-galactosylglucosylceramide N-acetylgalactosaminyltransferase: b4galnt1b (128356009), b4galnt1a (128357945).
* Gangliotriaosylceramide-II3 sulfate => Lactosylceramide sulfate. Gangliotriaosylceramide-II3 sulfate + H2O <=> Lactosylceramide sulfate + N-Acetyl-D-galactosamine (R12963, EC 3.2.1.52). Catalysed by hexosaminidase: hexa (128359400), hexb (128380476).
* Sphingosine 1-phosphate => Sphingosine. Sphingosine 1-phosphate + H2O <=> Sphingosine + Orthophosphate (R06521, EC 3.1.3.4). Catalysed by phospholipid phosphatase: plpp3, plpp2b, 128365105, 128369342, 128372529, plpp2a, ppap2d, plpp1a; sphingosine-1-phosphate phosphatase 1: sgpp1b; sphingosine-1-phosphate phosphotase 2: sgpp2.
* GM4 => Galactosylceramide. Galactosylceramide + N-Acetylneuraminate <=> GM4 + H2O (R04018, EC 3.2.1.18). Catalysed by sialidase-1: neu1 (128374281); sialidase-2/3/4: neu4 (128360327), 128371644, 128375593, 128375800, 128375801, 128375802, 128375803.
* Globoside => alpha-D-Galactosyl-(1->4)-beta-D-galactosyl-(1->4)-beta-D-glucosyl-(1<->1)-ceramide. alpha-D-Galactosyl-(1->4)-beta-D-galactosyl-(1->4)-beta-D-glucosyl-(1<->1)-ceramide + N-Acetyl-D-galactosamine <=> Globoside + H2O (R04184, EC 3.2.1.52). Catalysed by hexosaminidase: hexa, hexb.
* alpha-D-Galactosyl-(1->4)-beta-D-galactosyl-(1->4)-beta-D-glucosyl-(1<->1)-ceramide => Lactosylceramide. alpha-D-Galactosyl-(1->4)-beta-D-galactosyl-(1->4)-beta-D-glucosyl-(1<->1)-ceramide + H2O <=> D-Galactose + Lactosylceramide (R03618, EC 3.2.1.22). Catalysed by alpha-galactosidase: gla.
* D-Galactosyl-N-acetyl-D-galactosaminyl-(N-acetylneuraminyl)-D-galactosyl-D-glucosylceramide => N-Acetyl-D-galactosaminyl-(N-acetylneuraminyl)-D-galactosyl-D-glucosylceramide. D-Galactosyl-N-acetyl-D-galactosaminyl-(N-acetylneuraminyl)-D-galactosyl-D-glucosylceramide + H2O <=> N-Acetyl-D-galactosaminyl-(N-acetylneuraminyl)-D-galactosyl-D-glucosylceramide + D-Galactose (R04633, EC 3.2.1.23). Catalysed by beta-galactosidase: glb1.
* N-Acetyl-D-galactosaminyl-(N-acetylneuraminyl)-D-galactosyl-D-glucosylceramide => GM3. N-Acetyl-D-galactosaminyl-(N-acetylneuraminyl)-D-galactosyl-D-glucosylceramide + H2O <=> GM3 + N-Acetyl-D-galactosamine (R04586, EC 3.2.1.52). Catalysed by hexosaminidase: hexa, hexb.
* GM3 => Lactosylceramide. Lactosylceramide + N-Acetylneuraminate <=> GM3 + H2O (R03491, EC 3.2.1.18). Catalysed by sialidase-1: neu1; sialidase-2/3/4: neu4, 128371644, 128375593, 128375800, 128375801, 128375802, 128375803.
* GA1 => GA2. GA1 + H2O <=> GA2 + D-Galactose (R05112, EC 3.2.1.23). Catalysed by beta-galactosidase: glb1.
* GA2 => Lactosylceramide. GA2 + H2O <=> Lactosylceramide + N-Acetyl-D-galactosamine (R03492, EC 3.2.1.52). Catalysed by hexosaminidase: hexa, hexb.
* D-Glucosylsphingosine => Sphingosine. D-Glucosylsphingosine + H2O <=> D-Glucose + Sphingosine (R13178, EC 3.2.1.45). Catalysed by glucosylceramidase: gba1; non-lysosomal glucosylceramidase: gba2.

## Other genes on the map
* sftpbb (128365020): saposin [K12382]
* psap (128372910): saposin [K12382]
* sftpba (128380727): saposin [K12382]
* gm2a (128363228): ganglioside GM2 activator [K12383]

## Modules complete in this genome
* Lactosylceramide biosynthesis (M00066)
* Sphingosine biosynthesis (M00099)
* Sphingosine degradation (M00100)
* Sulfoglycolipids biosynthesis, ceramide/1-alkyl-2-acylglycerol => sulfatide/seminolipid (M00067)
* Ceramide biosynthesis (M00094)
